Organism: Paraburkholderia largidicola. Proteins placed by automatic annotation (unreviewed entries).

Sub-pathway: (R)-pantoate from 3-methyl-2-oxobutanoate
Step 1 of 2: 3-methyl-2-oxobutanoate hydroxymethyltransferase (EC 2.1.2.11). Genes: panB (PPGU16_26360, A0A7I8BMR4)
  (6R)-5,10-methylene-5,6,7,8-tetrahydrofolate + 3-methyl-2-oxobutanoate + H2O = 2-dehydropantoate + (6S)-5,6,7,8-tetrahydrofolate [RHEA:11824]
Step 2 of 2: 2-dehydropantoate 2-reductase (EC 1.1.1.169). Genes: panE-2 (PPGU16_36850, A0A7I8BQP7), PPGU16_45390 (A0A7I8BS39), PPGU16_45120 (A0A7I8BSI8), PPGU16_54790 (A0A7I8BUW5), panE-3 (PPGU16_63960, A0A7I8BYA2), PPGU16_68600 (A0A7I8BYT8), PPGU16_84150 (A0A7I8C547)
  (R)-pantoate + NADP(+) = 2-dehydropantoate + NADPH + H(+) [RHEA:16233]

Sub-pathway: beta-alanine from L-aspartate
Step 1 of 1: aspartate 1-decarboxylase (EC 4.1.1.11). Genes: panD (PPGU16_23930, A0A7I8BKS0)
  L-aspartate + H(+) = beta-alanine + CO2 [RHEA:19497]

Sub-pathway: (R)-pantothenate from (R)-pantoate and beta-alanine
Step 1 of 1: pantoate--beta-alanine ligase (AMP-forming) (EC 6.3.2.1). Genes: panC (PPGU16_23920, A0A7I8BLF4)
  (R)-pantoate + beta-alanine + ATP = (R)-pantothenate + AMP + diphosphate + H(+) [RHEA:10912]

Pathway: (R)-pantothenate biosynthesis (cofactor biosynthesis) in Paraburkholderia largidicola.
